Biosynthesis of unsaturated fatty acids - Paracoccus alcaliphilus
KEGG pathway palp01040
Organism: Paracoccus alcaliphilus (Prokaryotes > Bacteria > Alphaproteobacteria > Paracoccus)
The steps and any description are KEGG's general ones. This genome's genes are matched to them by orthology.
Class: Metabolism > Lipid metabolism

## Reactions
  Palmitoyl-CoA => Hexadecanoic acid. Palmitoyl-CoA + H2O <=> CoA + Hexadecanoic acid (R01274, EC 3.1.2.2, 3.1.2.-). Catalysed by acyl-CoA thioesterase I: JHW40_00500, JHW40_19255.
